L-threonine biosynthesis in Rhizophagus irregularis DAOM 197198w

Class: Amino-acid biosynthesis. Proteins placed by automatic annotation (unreviewed entries).

Sub-pathway: L-threonine from L-aspartate
Step 2 of 5: aspartate-semialdehyde dehydrogenase (EC 1.2.1.11). Genes: RirG_185090 (A0A015JXN1)
  L-aspartate 4-semialdehyde + phosphate + NADP(+) = 4-phospho-L-aspartate + NADPH + H(+) [RHEA:24284]
Step 3 of 5: homoserine dehydrogenase (EC 1.1.1.3). Genes: RirG_048050 (A0A015L4W4)
  L-homoserine + NADP(+) = L-aspartate 4-semialdehyde + NADPH + H(+) [RHEA:15761]

Not placed at a step:
Other members. Genes: RirG_248220 (A0A015I7B1)
